Organism: Caballeronia calidae. Proteins placed by automatic annotation (unreviewed entries).

Sub-pathway: FMN from riboflavin (ATP route)
Step 1 of 1: riboflavin kinase (EC 2.7.1.26); FAD synthase (EC 2.7.7.2). Genes: AWB78_05288 (A0A158DKG9)
  riboflavin + ATP = FMN + ADP + H(+) [RHEA:14357]
  FMN + ATP + H(+) = FAD + diphosphate [RHEA:17237]

Pathway: FMN biosynthesis (cofactor biosynthesis) in Caballeronia calidae.
